# Protein biosynthesis > organelle machinery > plastidial ribosome > small ribosomal subunit proteome > component psRPS20

Organism: Fragaria vesca
Source: MapMan bin assignment (PLAZA 5.0)

Genes assigned to this bin (1):
- FvH4_3g19430

Identifier: 17.7.2.2.20
Parent bin: Protein biosynthesis > organelle machinery > plastidial ribosome > small ribosomal subunit proteome
